Organism: Rasiella rasia. Proteins placed by automatic annotation (unreviewed entries).

Member: dTDP-4-dehydrorhamnose 3,5-epimerase (EC 5.1.3.13). Genes: rfbC (G5B37_10145, A0A6G6GMY3)
  dTDP-4-dehydro-6-deoxy-alpha-D-glucose = dTDP-4-dehydro-beta-L-rhamnose [RHEA:16969]
Member: dTDP-4-dehydrorhamnose reductase (EC 1.1.1.133). Genes: G5B37_02690 (A0A6G6GJA7), rfbD (G5B37_10150, A0A6G6GNC4)
  dTDP-beta-L-rhamnose + NADP(+) = dTDP-4-dehydro-beta-L-rhamnose + NADPH + H(+) [RHEA:21796]

Pathway: dTDP-L-rhamnose biosynthesis (carbohydrate biosynthesis) in Rasiella rasia.
